Organism: Quercus lobata
Source: MapMan bin assignment (PLAZA 5.0)

Endoplasmic reticulum-plasma membrane transfer (6):
- ORP3C (OSBP(oxysterol binding protein)-related protein 3C)
- LOC115952471 (synaptotagmin-3-like)
- LOC115953136 (oxysterol-binding protein-related protein 3A-like)
- LOC115974515 (synaptotagmin-2-like)
- LOC115954803 (synaptotagmin-3-like)
- LOC115968043 (synaptotagmin-1-like)

Endoplasmic reticulum-plastid transfer (27):
- ABCI14 (trigalactosyldiacylglycerol 1)
- ALA3 (aminophospholipid ATPase 3)
- LACS8 (AMP-dependent synthetase and ligase family protein)
- LACS9 (long chain acyl-CoA synthetase 9)
- LOC115954313 (phospholipid-transporting ATPase 1-like)
- LOC115960937 (altered inheritance rate of mitochondria protein 25-like)
- LOC115963127 (putative phospholipid-transporting ATPase 9)
- LOC115963831 (protein TRIGALACTOSYLDIACYLGLYCEROL 2, chloroplastic-like)
- LOC115965472 (putative phospholipid-transporting ATPase 9)
- LOC115967239 (protein TRIGALACTOSYLDIACYLGLYCEROL 2, chloroplastic-like)
- LOC115976202 (ALA-interacting subunit 3-like)
- LOC115976651 (probable phospholipid-transporting ATPase 8)
- LOC115976655 (probable phospholipid-transporting ATPase 8)
- LOC115986416 (LEM3 (ligand-effect modulator 3) family protein / CDC50 family protein)
- LOC115986514 (phospholipid-transporting ATPase 1-like)
- LOC115986517 (phospholipid-transporting ATPase 1-like)
- LOC115987161 (TRIGALACTOSYLDIACYLGLYCEROL-like protein)
- LOC115991669 (probable phospholipid-transporting ATPase 4)
- PDE320 (pigment defective 320)
- QL01p045598
- QL01p045609
- QL02p002831
- QL02p069440
- QL05p055461
- QL08p039799
- QL08p039811
- QL10p022229

Fatty acid export protein (6):
- LOC115951210 (Transmembrane proteins 14C)
- LOC115954019 (Transmembrane proteins 14C)
- QL02p076199
- QL07p004140
- QL08p010712
- QL08p011155

Peroxisomal fatty acid transporter (1):
- ABCD1 (peroxisomal ABC transporter 1)

Fatty acid transporter (5):
- QL10p015990
- QL10p016023
- QL10p016072
- QL10p016116
- QL93p0043_0065

MapMan bin: Lipid metabolism > lipid trafficking
Identifier: 5.8
Parent bin: Lipid metabolism
Child terms with annotated genes: Lipid metabolism > lipid trafficking > endoplasmic reticulum-plasma membrane lipid transfer (6); Lipid metabolism > lipid trafficking > endoplasmic reticulum-plastid lipid transfer (27); Lipid metabolism > lipid trafficking > fatty acid export protein (FAX) (6); Lipid metabolism > lipid trafficking > peroxisomal fatty acid transporter (PXA1) (1); Lipid metabolism > lipid trafficking > fatty acid transporter (ABCA) (5)
